Organism: Medicago truncatula
Source: MapMan bin assignment (PLAZA 5.0)

Genes assigned to this bin (3):
- Medtr4g055450
- Medtr2g084815
- Medtr4g055440

MapMan bin: Chromatin organisation > post-translational histone modification > histone deacetylation > HD2 histone deacetylase
Identifier: 12.3.2.2
Parent bin: Chromatin organisation > post-translational histone modification > histone deacetylation
